Organism: Massilia psychrophila. Proteins placed by automatic annotation (unreviewed entries).

Member: purine-nucleoside phosphorylase (EC 2.4.2.1). Genes: CR103_19910 (A0A2G8SWF7)
  a purine D-ribonucleoside + phosphate = a purine nucleobase + alpha-D-ribose 1-phosphate [RHEA:19805]
Other members. Genes: CR103_02550 (A0A2G8T629)

Pathway: purine nucleoside salvage (purine metabolism) in Massilia psychrophila.
